Organism: Serratia ficaria. Proteins placed by automatic annotation (unreviewed entries).

Sub-pathway: betaine from betaine aldehyde
Step 1 of 1: betaine-aldehyde dehydrogenase (EC 1.2.1.8); choline dehydrogenase (EC 1.1.99.1). Genes: betA (SAMEA4384070_01557, A0A240BQP1)
  betaine aldehyde + NAD(+) + H2O = glycine betaine + NADH + 2 H(+) [RHEA:15305]
  choline + A = betaine aldehyde + AH2 [RHEA:17433]
Step 1 of 1: betaine-aldehyde dehydrogenase (EC 1.2.1.8). Genes: betB_2 (SAMEA4384070_01555, A0A240BQM9)
  betaine aldehyde + NAD(+) + H2O = glycine betaine + NADH + 2 H(+) [RHEA:15305]
  betaine aldehyde + NADP(+) + H2O = glycine betaine + NADPH + 2 H(+) [RHEA:30067]

Not placed at a step:
Other members. Genes: fadR_1 (SAMEA4384070_01554, A0A240BPD1), betI (SAMEA4384070_03998, A0A240CB27)

Pathway: betaine biosynthesis via choline pathway (amine and polyamine biosynthesis) in Serratia ficaria.
